Organism: Segniliparus rugosus ATCC BAA-974. Proteins placed by automatic annotation (unreviewed entries).

Sub-pathway: 7,8-dihydroneopterin triphosphate from GTP
Step 1 of 1: GTP cyclohydrolase I (EC 3.5.4.16). Genes: folE (HMPREF9336_01877, E5XQV5)
  GTP + H2O = 7,8-dihydroneopterin 3'-triphosphate + formate + H(+) [RHEA:17473]

Pathway: 7,8-dihydroneopterin triphosphate biosynthesis (cofactor biosynthesis) in Segniliparus rugosus ATCC BAA-974.
